NAD(+) biosynthesis in Denitromonas halophila

Class: Cofactor biosynthesis. Proteins placed by automatic annotation (unreviewed entries).

Sub-pathway: iminoaspartate from L-aspartate (oxidase route)
Step 1 of 1: L-aspartate oxidase (EC 1.4.3.16). Genes: nadB (FHP91_16140, A0A557QK85)
  L-aspartate + O2 = iminosuccinate + H2O2 [RHEA:25876]

Sub-pathway: quinolinate from iminoaspartate
Step 1 of 1: quinolinate synthase (EC 2.5.1.72). Genes: nadA (FHP91_17340, A0A557RI32)
  iminosuccinate + dihydroxyacetone phosphate = quinolinate + phosphate + 2 H2O + H(+) [RHEA:25888]

Sub-pathway: nicotinate D-ribonucleotide from quinolinate
Step 1 of 1: nicotinate-nucleotide diphosphorylase (carboxylating) (EC 2.4.2.19). Genes: FHP91_15145 (A0A557SQ99)
  nicotinate beta-D-ribonucleotide + CO2 + diphosphate = quinolinate + 5-phospho-alpha-D-ribose 1-diphosphate + 2 H(+) [RHEA:12733]

Sub-pathway: deamido-NAD(+) from nicotinate D-ribonucleotide
Step 1 of 1: nicotinate-nucleotide adenylyltransferase (EC 2.7.7.18). Genes: nadD (FHP91_08895, A0A557QXZ5)
  nicotinate beta-D-ribonucleotide + ATP + H(+) = deamido-NAD(+) + diphosphate [RHEA:22860]

Sub-pathway: NAD(+) from deamido-NAD(+) (L-Gln route)
Step 1 of 1: NAD(+) synthase (glutamine-hydrolyzing) (EC 6.3.5.1). Genes: nadE (FHP91_17755, A0A557QH99)
  deamido-NAD(+) + L-glutamine + ATP + H2O = L-glutamate + AMP + diphosphate + NAD(+) + H(+) [RHEA:24384]
